Siroheme biosynthesis in Moraxella caprae

Class: Porphyrin-containing compound metabolism. Proteins placed by automatic annotation (unreviewed entries).

Sub-pathway: sirohydrochlorin from precorrin-2
Step 1 of 1: precorrin-2 dehydrogenase (EC 1.3.1.76). Genes: cysG (NCTC12877_01496, A0A378QZL5)
  precorrin-2 + NAD(+) = sirohydrochlorin + NADH + 2 H(+) [RHEA:15613]
